Organism: Flagellimonas meridianipacifica. Proteins placed by automatic annotation (unreviewed entries).

Other members. Genes: glgB (CLV81_3875, A0A2T0MDA7)

Pathway: glycogen biosynthesis (glycan biosynthesis) in Flagellimonas meridianipacifica.
